Na+-translocating Fd:NADH oxidoreductase in Acetivibrio thermocellus ATCC 27405

Genome GCF_000015865.1 (Clostridia); 6 of 6 orthologous groups present.

- RnfA, Na+-translocating ferredoxin:NAD+ oxidoreductase RNF, RnfA subunit (COG4657; EC 7.2.1.2): CTHE_RS12685 (WP_003513205.1, 195 aa)
  2 reduced [2Fe-2S]-[ferredoxin] + Na(+)(in) + NAD(+) + H(+) = 2 oxidized [2Fe-2S]-[ferredoxin] + Na(+)(out) + NADH
- RnfB, Na+-translocating ferredoxin:NAD+ oxidoreductase RNF, RnfB subunit (COG2878; EC 7.2.1.2): CTHE_RS01755 (WP_003512576.1, 448 aa), CTHE_RS02225 (WP_003519059.1, 624 aa), CTHE_RS12690 (WP_003513203.1, 267 aa)
  2 reduced [2Fe-2S]-[ferredoxin] + Na(+)(in) + NAD(+) + H(+) = 2 oxidized [2Fe-2S]-[ferredoxin] + Na(+)(out) + NADH
- RnfC, Na+-translocating ferredoxin:NAD+ oxidoreductase  RNF, RnfC subunit (COG4656; EC 7.2.1.2): CTHE_RS12665 (WP_003519966.1, 439 aa)
  2 reduced [2Fe-2S]-[ferredoxin] + Na(+)(in) + NAD(+) + H(+) = 2 oxidized [2Fe-2S]-[ferredoxin] + Na(+)(out) + NADH
- RnfD, Na+-translocating ferredoxin:NAD+ oxidoreductase  RNF, RnfD subunit (COG4658; EC 7.2.1.2): CTHE_RS12670 (WP_020457796.1, 321 aa)
  2 reduced [2Fe-2S]-[ferredoxin] + Na(+)(in) + NAD(+) + H(+) = 2 oxidized [2Fe-2S]-[ferredoxin] + Na(+)(out) + NADH
- RnfE, Na+-translocating ferredoxin:NAD+ oxidoreductase  RNF, RnfE subunit (COG4660; EC 7.2.1.2): CTHE_RS12680 (WP_003516416.1, 218 aa)
  2 reduced [2Fe-2S]-[ferredoxin] + Na(+)(in) + NAD(+) + H(+) = 2 oxidized [2Fe-2S]-[ferredoxin] + Na(+)(out) + NADH
- RnfG, Na+-translocating ferredoxin:NAD+ oxidoreductase RNF, RnfG subunit (COG4659; EC 7.2.1.2): CTHE_RS12675 (WP_003513207.1, 197 aa)
  2 reduced [2Fe-2S]-[ferredoxin] + Na(+)(in) + NAD(+) + H(+) = 2 oxidized [2Fe-2S]-[ferredoxin] + Na(+)(out) + NADH
